Pathway: Nicotinate and nicotinamide metabolism - Corynebacterium suranareeae
KEGG pathway csur00760
Organism: Corynebacterium suranareeae (Prokaryotes > Bacteria > Actinomycetota > Corynebacterium)
Genes are placed on KEGG's reference pathway by orthology. The organism may not use every step.
Class: Metabolism > Metabolism of cofactors and vitamins

## NAD biosynthesis, aspartate => quinolinate => NAD (module M00115, complete in this genome)
1) L-Aspartate => Iminoaspartate. L-Aspartate + NAD+ <=> Iminoaspartate + NADH + H+ (R07410, EC 1.4.1.21). Catalysed by aspartate dehydrogenase: N24_1156. Alternatively: L-Aspartate + NADP+ <=> Iminoaspartate + NADPH + H+ (R07407, EC 1.4.1.21). Catalysed by aspartate dehydrogenase: N24_1156.
2) Iminoaspartate => Quinolinate. Quinolinate + 2 H2O + Orthophosphate <=> Iminoaspartate + Glycerone phosphate (R04292, EC 2.5.1.72). Catalysed by quinolinate synthase: nadA (N24_1188).
3) Quinolinate => Nicotinate D-ribonucleotide. Nicotinate D-ribonucleotide + Diphosphate + CO2 <=> Quinolinate + 5-Phospho-alpha-D-ribose 1-diphosphate (R03348, EC 2.4.2.19). Catalysed by nicotinate-nucleotide pyrophosphorylase (carboxylating): nadC (N24_1187).
4) Nicotinate D-ribonucleotide <=> Deamino-NAD+. ATP + Nicotinate D-ribonucleotide <=> Diphosphate + Deamino-NAD+ (R03005, EC 2.7.7.18). Catalysed by nicotinate-nucleotide adenylyltransferase: nadD (N24_2427).
5) Deamino-NAD+ => NAD+. ATP + Deamino-NAD+ + Ammonia <=> AMP + Diphosphate + NAD+ (R00189, EC 6.3.1.5). Catalysed by NAD+ synthase: nadE (N24_2608).

## Further reactions
* Succinate semialdehyde => Succinate. Succinate semialdehyde + NAD+ + H2O <=> Succinate + NADH + H+ (R00713, EC 1.2.1.16). Catalysed by succinate-semialdehyde dehydrogenase / glutarate-semialdehyde dehydrogenase: gabD2 (N24_2803), N24_0070, N24_0621.
* Succinate semialdehyde => Succinate. Succinate semialdehyde + NADP+ + H2O <=> Succinate + NADPH + H+ (R00714, EC 1.2.1.16, 1.2.1.79). Catalysed by succinate-semialdehyde dehydrogenase / glutarate-semialdehyde dehydrogenase: gabD2, N24_0070, N24_0621.
* Nicotinate D-ribonucleotide <=> Nicotinate. Nicotinate D-ribonucleotide + Diphosphate + ADP + Orthophosphate <=> Nicotinate + 5-Phospho-alpha-D-ribose 1-diphosphate + ATP + H2O + H+ (R01724, EC 6.3.4.21). Catalysed by nicotinate phosphoribosyltransferase: pncB (N24_2590).
* Nicotinate D-ribonucleotide => Nicotinate D-ribonucleoside. Nicotinate D-ribonucleotide + H2O <=> Nicotinate D-ribonucleoside + Orthophosphate (R03346, EC 3.1.3.5). Catalysed by 5'-nucleotidase: nuc2 (N24_0455); 5'-nucleotidase: nagD (N24_2317).
* Deamino-NAD+ => Nicotinate D-ribonucleotide. Deamino-NAD+ + H2O <=> AMP + Nicotinate D-ribonucleotide (R03004, EC 3.6.1.22). Catalysed by NAD+ diphosphatase: nudC (N24_0902).
* Nicotinamide => Nicotinate. Nicotinamide + H2O <=> Nicotinate + Ammonia (R01268, EC 3.5.1.19). Catalysed by nicotinamidase/pyrazinamidase: N24_2560.
* NAD+ => Nicotinamide D-ribonucleotide. NAD+ + H2O <=> AMP + Nicotinamide D-ribonucleotide (R00103, EC 3.6.1.22). Catalysed by NAD+ diphosphatase: nudC.
* Nicotinamide D-ribonucleotide <=> NAD+. ATP + Nicotinamide D-ribonucleotide <=> Diphosphate + NAD+ (R00137, EC 2.7.7.18). Catalysed by nicotinate-nucleotide adenylyltransferase: nadD.
* NAD+ => NADP+. ATP + NAD+ <=> ADP + NADP+ (R00104, EC 2.7.1.23). Catalysed by NAD+ kinase: ppnK (N24_1506).
* NAD+ => Nicotinamide. NAD+ + Histone N6-acetyl-L-lysine + H2O <=> Nicotinamide + Histone-L-lysine + O-Acetyl-ADP-ribose + H+ (R10633, EC 2.3.1.286). Catalysed by NAD-dependent protein deacetylase/lipoamidase: N24_0780.
* NAD+ => Nicotinamide. NAD+ + Protein N6-acetyl-L-lysine + H2O <=> Nicotinamide + Protein lysine + O-Acetyl-ADP-ribose + H+ (R10634, EC 2.3.1.286). Catalysed by NAD-dependent protein deacetylase/lipoamidase: N24_0780.
* Nicotinamide D-ribonucleotide => Nicotinate D-ribonucleotide. Nicotinamide D-ribonucleotide + H2O <=> Nicotinate D-ribonucleotide + Ammonia (R02322, EC 3.5.1.42). Catalysed by nicotinamide-nucleotide amidase: cinA (N24_2035), N24_2409.
* Nicotinamide D-ribonucleotide => Nicotinamide-beta-riboside. Nicotinamide D-ribonucleotide + H2O <=> Nicotinamide-beta-riboside + Orthophosphate (R02323, EC 3.1.3.5). Catalysed by 5'-nucleotidase: nuc2; 5'-nucleotidase: nagD.

## Modules complete in this genome
* NAD biosynthesis, aspartate => quinolinate => NAD (M00115)
